# Carubv10010478m.g targets

Organism: Capsella rubella
Source: PlantRegMap
Method: promoter scan with the factor's binding motif, no further support

Genes with the motif in their promoter (1168):
Carubv10000002m.g, Carubv10000067m.g, Carubv10000116m.g, Carubv10000122m.g, Carubv10000168m.g, Carubv10000215m.g, Carubv10000237m.g, Carubv10000269m.g, Carubv10000294m.g, Carubv10000350m.g, Carubv10000401m.g, Carubv10000468m.g, Carubv10000556m.g, Carubv10000573m.g, Carubv10000693m.g, Carubv10000713m.g, Carubv10000748m.g, Carubv10000754m.g, Carubv10000791m.g, Carubv10000869m.g, Carubv10000893m.g, Carubv10000934m.g, Carubv10000957m.g, Carubv10001001m.g, Carubv10001004m.g,
Carubv10001076m.g, Carubv10001116m.g, Carubv10001131m.g, Carubv10001149m.g, Carubv10001155m.g, Carubv10001168m.g, Carubv10001175m.g, Carubv10001230m.g, Carubv10001245m.g, Carubv10001255m.g, Carubv10001403m.g, Carubv10001412m.g, Carubv10001419m.g, Carubv10001425m.g, Carubv10001432m.g, Carubv10001456m.g, Carubv10001476m.g, Carubv10001492m.g, Carubv10001527m.g, Carubv10001547m.g, Carubv10001579m.g, Carubv10001657m.g, Carubv10001665m.g, Carubv10001676m.g, Carubv10001705m.g,
Carubv10001731m.g, Carubv10001749m.g, Carubv10001794m.g, Carubv10001822m.g, Carubv10001861m.g, Carubv10001893m.g, Carubv10001894m.g, Carubv10001931m.g, Carubv10001978m.g, Carubv10002081m.g, Carubv10002098m.g, Carubv10002126m.g, Carubv10002203m.g, Carubv10002214m.g, Carubv10002247m.g, Carubv10002262m.g, Carubv10002312m.g, Carubv10002315m.g, Carubv10002363m.g, Carubv10002390m.g, Carubv10002403m.g, Carubv10002414m.g, Carubv10002429m.g, Carubv10002433m.g, Carubv10002434m.g,
Carubv10002441m.g, Carubv10002453m.g, Carubv10002486m.g, Carubv10002489m.g, Carubv10002499m.g, Carubv10002518m.g, Carubv10002521m.g, Carubv10002543m.g, Carubv10002557m.g, Carubv10002563m.g, Carubv10002565m.g, Carubv10002589m.g, Carubv10002598m.g, Carubv10002618m.g, Carubv10002645m.g, Carubv10002709m.g, Carubv10002775m.g, Carubv10002816m.g, Carubv10002867m.g, Carubv10002887m.g, Carubv10002898m.g, Carubv10002930m.g, Carubv10002940m.g, Carubv10002972m.g, Carubv10002980m.g,
Carubv10002985m.g, Carubv10002994m.g, Carubv10003000m.g, Carubv10003030m.g, Carubv10003051m.g, Carubv10003102m.g, Carubv10003150m.g, Carubv10003152m.g, Carubv10003193m.g, Carubv10003199m.g, Carubv10003217m.g, Carubv10003219m.g, Carubv10003234m.g, Carubv10003257m.g, Carubv10003259m.g, Carubv10003270m.g, Carubv10003279m.g, Carubv10003289m.g, Carubv10003332m.g, Carubv10003353m.g, Carubv10003384m.g, Carubv10003392m.g, Carubv10003409m.g, Carubv10003433m.g, Carubv10003437m.g,
Carubv10003457m.g, Carubv10003493m.g, Carubv10003517m.g, Carubv10003519m.g, Carubv10003520m.g, Carubv10003529m.g, Carubv10003537m.g, Carubv10003542m.g, Carubv10003549m.g, Carubv10003566m.g, Carubv10003596m.g, Carubv10003614m.g, Carubv10003628m.g, Carubv10003650m.g, Carubv10003668m.g, Carubv10003671m.g, Carubv10003675m.g, Carubv10003683m.g, Carubv10003696m.g, Carubv10003704m.g, Carubv10003710m.g, Carubv10003725m.g, Carubv10003768m.g, Carubv10003827m.g, Carubv10003830m.g,
Carubv10003864m.g, Carubv10003895m.g, Carubv10003963m.g, Carubv10004023m.g, Carubv10004025m.g, Carubv10004026m.g, Carubv10004035m.g, Carubv10004082m.g, Carubv10004146m.g, Carubv10004156m.g, Carubv10004191m.g, Carubv10004248m.g, Carubv10004255m.g, Carubv10004260m.g, Carubv10004284m.g, Carubv10004287m.g, Carubv10004327m.g, Carubv10004329m.g, Carubv10004336m.g, Carubv10004375m.g, Carubv10004381m.g, Carubv10004399m.g, Carubv10004458m.g, Carubv10004459m.g, Carubv10004464m.g,
Carubv10004479m.g, Carubv10004491m.g, Carubv10004492m.g, Carubv10004509m.g, Carubv10004577m.g, Carubv10004600m.g, Carubv10004613m.g, Carubv10004662m.g, Carubv10004780m.g, Carubv10004786m.g, Carubv10004898m.g, Carubv10004987m.g, Carubv10005035m.g, Carubv10005074m.g, Carubv10005103m.g, Carubv10005124m.g, Carubv10005125m.g, Carubv10005146m.g, Carubv10005153m.g, Carubv10005176m.g, Carubv10005188m.g, Carubv10005191m.g, Carubv10005200m.g, Carubv10005212m.g, Carubv10005242m.g,
Carubv10005244m.g, Carubv10005456m.g, Carubv10005483m.g, Carubv10005515m.g, Carubv10005549m.g, Carubv10005556m.g, Carubv10005633m.g, Carubv10005658m.g, Carubv10005714m.g, Carubv10005725m.g, Carubv10005744m.g, Carubv10005748m.g, Carubv10005788m.g, Carubv10005791m.g, Carubv10005799m.g, Carubv10005805m.g, Carubv10005808m.g, Carubv10005812m.g, Carubv10005841m.g, Carubv10005849m.g, Carubv10005937m.g, Carubv10005945m.g, Carubv10005961m.g, Carubv10005968m.g, Carubv10006001m.g,
Carubv10006012m.g, Carubv10006019m.g, Carubv10006031m.g, Carubv10006147m.g, Carubv10006187m.g, Carubv10006302m.g, Carubv10006304m.g, Carubv10006318m.g, Carubv10006371m.g, Carubv10006404m.g, Carubv10006410m.g, Carubv10006433m.g, Carubv10006448m.g, Carubv10006481m.g, Carubv10006484m.g, Carubv10006506m.g, Carubv10006520m.g, Carubv10006529m.g, Carubv10006566m.g, Carubv10006615m.g, Carubv10006622m.g, Carubv10006658m.g, Carubv10006667m.g, Carubv10006698m.g, Carubv10006730m.g,
Carubv10006757m.g, Carubv10006790m.g, Carubv10006809m.g, Carubv10006810m.g, Carubv10006816m.g, Carubv10006819m.g, Carubv10006827m.g, Carubv10006830m.g, Carubv10006832m.g, Carubv10006902m.g, Carubv10006922m.g, Carubv10006959m.g, Carubv10006961m.g, Carubv10006965m.g, Carubv10006967m.g, Carubv10006984m.g, Carubv10006986m.g, Carubv10007015m.g, Carubv10007019m.g, Carubv10007033m.g, Carubv10007035m.g, Carubv10007039m.g, Carubv10007048m.g, Carubv10007062m.g, Carubv10007064m.g,
Carubv10007082m.g, Carubv10007096m.g, Carubv10007098m.g, Carubv10007139m.g, Carubv10007173m.g, Carubv10007176m.g, Carubv10007183m.g, Carubv10007184m.g, Carubv10007188m.g, Carubv10007198m.g, Carubv10007214m.g, Carubv10007239m.g, Carubv10007241m.g, Carubv10007244m.g, Carubv10007245m.g, Carubv10007280m.g, Carubv10007296m.g, Carubv10007297m.g, Carubv10007334m.g, Carubv10007351m.g, Carubv10007362m.g, Carubv10007372m.g, Carubv10007381m.g, Carubv10007408m.g, Carubv10007416m.g,
Carubv10007446m.g, Carubv10007450m.g, Carubv10007476m.g, Carubv10007486m.g, Carubv10007496m.g, Carubv10007530m.g, Carubv10007561m.g, Carubv10007585m.g, Carubv10007586m.g, Carubv10007592m.g, Carubv10007601m.g, Carubv10007603m.g, Carubv10007619m.g, Carubv10007635m.g, Carubv10007705m.g, Carubv10007727m.g, Carubv10007755m.g, Carubv10007782m.g, Carubv10007784m.g, Carubv10007829m.g, Carubv10007838m.g, Carubv10007850m.g, Carubv10007857m.g, Carubv10007871m.g, Carubv10007872m.g,
Carubv10007876m.g, Carubv10007907m.g, Carubv10007921m.g, Carubv10007938m.g, Carubv10007961m.g, Carubv10007963m.g, Carubv10007973m.g, Carubv10007980m.g, Carubv10008099m.g, Carubv10008108m.g, Carubv10008229m.g, Carubv10008236m.g, Carubv10008253m.g, Carubv10008255m.g, Carubv10008264m.g, Carubv10008321m.g, Carubv10008329m.g, Carubv10008334m.g, Carubv10008398m.g, Carubv10008553m.g, Carubv10008575m.g, Carubv10008608m.g, Carubv10008623m.g, Carubv10008645m.g, Carubv10008663m.g,
Carubv10008673m.g, Carubv10008682m.g, Carubv10008730m.g, Carubv10008742m.g, Carubv10008744m.g, Carubv10008803m.g, Carubv10008854m.g, Carubv10008885m.g, Carubv10008939m.g, Carubv10008942m.g, Carubv10009006m.g, Carubv10009015m.g, Carubv10009018m.g, Carubv10009044m.g, Carubv10009047m.g, Carubv10009067m.g, Carubv10009124m.g, Carubv10009157m.g, Carubv10009192m.g, Carubv10009258m.g, Carubv10009313m.g, Carubv10009323m.g, Carubv10009327m.g, Carubv10009346m.g, Carubv10009373m.g,
Carubv10009429m.g, Carubv10009430m.g, Carubv10009443m.g, Carubv10009507m.g, Carubv10009522m.g, Carubv10009619m.g, Carubv10009675m.g, Carubv10009724m.g, Carubv10009736m.g, Carubv10009742m.g, Carubv10009753m.g, Carubv10009754m.g, Carubv10009793m.g, Carubv10009803m.g, Carubv10009816m.g, Carubv10009822m.g, Carubv10009851m.g, Carubv10009869m.g, Carubv10009890m.g, Carubv10009900m.g, Carubv10010042m.g, Carubv10010171m.g, Carubv10010175m.g, Carubv10010216m.g, Carubv10010219m.g,
Carubv10010239m.g, Carubv10010355m.g, Carubv10010383m.g, Carubv10010408m.g, Carubv10010413m.g, Carubv10010431m.g, Carubv10010489m.g, Carubv10010493m.g, Carubv10010507m.g, Carubv10010571m.g, Carubv10010582m.g, Carubv10010584m.g, Carubv10010586m.g, Carubv10010592m.g, Carubv10010626m.g, Carubv10010662m.g, Carubv10010677m.g, Carubv10010685m.g, Carubv10010706m.g, Carubv10010736m.g, Carubv10010837m.g, Carubv10010844m.g, Carubv10010854m.g, Carubv10010867m.g, Carubv10010901m.g,
Carubv10010937m.g, Carubv10010941m.g, Carubv10010944m.g, Carubv10010970m.g, Carubv10010978m.g, Carubv10010989m.g, Carubv10010997m.g, Carubv10011003m.g, Carubv10011032m.g, Carubv10011041m.g, Carubv10011096m.g, Carubv10011107m.g, Carubv10011132m.g, Carubv10011180m.g, Carubv10011206m.g, Carubv10011261m.g, Carubv10011273m.g, Carubv10011283m.g, Carubv10011301m.g, Carubv10011333m.g, Carubv10011375m.g, Carubv10011379m.g, Carubv10011397m.g, Carubv10011400m.g, Carubv10011460m.g,
Carubv10011504m.g, Carubv10011519m.g, Carubv10011546m.g, Carubv10011563m.g, Carubv10011579m.g, Carubv10011629m.g, Carubv10011676m.g, Carubv10011694m.g, Carubv10011733m.g, Carubv10011737m.g, Carubv10011797m.g, Carubv10011815m.g, Carubv10011825m.g, Carubv10011826m.g, Carubv10011847m.g, Carubv10011865m.g, Carubv10011890m.g, Carubv10011912m.g, Carubv10011913m.g, Carubv10011920m.g, Carubv10011929m.g, Carubv10011937m.g, Carubv10011955m.g, Carubv10011987m.g, Carubv10011995m.g,
Carubv10012011m.g, Carubv10012014m.g, Carubv10012015m.g, Carubv10012023m.g, Carubv10012073m.g, Carubv10012099m.g, Carubv10012101m.g, Carubv10012119m.g, Carubv10012122m.g, Carubv10012136m.g, Carubv10012146m.g, Carubv10012147m.g, Carubv10012166m.g, Carubv10012187m.g, Carubv10012208m.g, Carubv10012217m.g, Carubv10012258m.g, Carubv10012284m.g, Carubv10012285m.g, Carubv10012351m.g, Carubv10012355m.g, Carubv10012360m.g, Carubv10012365m.g, Carubv10012370m.g, Carubv10012383m.g,
Carubv10012397m.g, Carubv10012420m.g, Carubv10012427m.g, Carubv10012455m.g, Carubv10012457m.g, Carubv10012497m.g, Carubv10012500m.g, Carubv10012511m.g, Carubv10012538m.g, Carubv10012580m.g, Carubv10012595m.g, Carubv10012624m.g, Carubv10012692m.g, Carubv10012693m.g, Carubv10012707m.g, Carubv10012708m.g, Carubv10012715m.g, Carubv10012716m.g, Carubv10012726m.g, Carubv10012727m.g, Carubv10012731m.g, Carubv10012750m.g, Carubv10012779m.g, Carubv10012789m.g, Carubv10012804m.g,
Carubv10012830m.g, Carubv10012865m.g, Carubv10012871m.g, Carubv10012884m.g, Carubv10012954m.g, Carubv10012955m.g, Carubv10012974m.g, Carubv10013099m.g, Carubv10013114m.g, Carubv10013169m.g, Carubv10013190m.g, Carubv10013203m.g, Carubv10013258m.g, Carubv10013264m.g, Carubv10013272m.g, Carubv10013333m.g, Carubv10013344m.g, Carubv10013361m.g, Carubv10013451m.g, Carubv10013471m.g, Carubv10013473m.g, Carubv10013521m.g, Carubv10013524m.g, Carubv10013666m.g, Carubv10013675m.g,
Carubv10013687m.g, Carubv10013704m.g, Carubv10013760m.g, Carubv10013805m.g, Carubv10013823m.g, Carubv10013840m.g, Carubv10013861m.g, Carubv10013865m.g, Carubv10013867m.g, Carubv10013877m.g, Carubv10013880m.g, Carubv10013959m.g, Carubv10013977m.g, Carubv10014142m.g, Carubv10014145m.g, Carubv10014186m.g, Carubv10014225m.g, Carubv10014235m.g, Carubv10014257m.g, Carubv10014328m.g, Carubv10014378m.g, Carubv10014490m.g, Carubv10014510m.g, Carubv10014551m.g, Carubv10014561m.g,
Carubv10014609m.g, Carubv10014635m.g, Carubv10014647m.g, Carubv10014648m.g, Carubv10014656m.g, Carubv10014670m.g, Carubv10014675m.g, Carubv10014682m.g, Carubv10014688m.g, Carubv10014702m.g, Carubv10014732m.g, Carubv10014741m.g, Carubv10014751m.g, Carubv10014756m.g, Carubv10014784m.g, Carubv10014795m.g, Carubv10014888m.g, Carubv10014890m.g, Carubv10014912m.g, Carubv10014989m.g, Carubv10015003m.g, Carubv10015032m.g, Carubv10015033m.g, Carubv10015039m.g, Carubv10015092m.g,
Carubv10015111m.g, Carubv10015120m.g, Carubv10015173m.g, Carubv10015190m.g, Carubv10015212m.g, Carubv10015239m.g, Carubv10015293m.g, Carubv10015334m.g, Carubv10015346m.g, Carubv10015350m.g, Carubv10015377m.g, Carubv10015396m.g, Carubv10015403m.g, Carubv10015420m.g, Carubv10015430m.g, Carubv10015436m.g, Carubv10015448m.g, Carubv10015526m.g, Carubv10015547m.g, Carubv10015561m.g, Carubv10015564m.g, Carubv10015570m.g, Carubv10015595m.g, Carubv10015604m.g, Carubv10015628m.g,
Carubv10015645m.g, Carubv10015676m.g, Carubv10015688m.g, Carubv10015696m.g, Carubv10015718m.g, Carubv10015735m.g, Carubv10015737m.g, Carubv10015770m.g, Carubv10015804m.g, Carubv10015819m.g, Carubv10015833m.g, Carubv10015834m.g, Carubv10015844m.g, Carubv10015852m.g, Carubv10015865m.g, Carubv10015960m.g, Carubv10015976m.g, Carubv10015991m.g, Carubv10016086m.g, Carubv10016096m.g, Carubv10016134m.g, Carubv10016141m.g, Carubv10016148m.g, Carubv10016166m.g, Carubv10016169m.g,
Carubv10016179m.g, Carubv10016200m.g, Carubv10016208m.g, Carubv10016270m.g, Carubv10016276m.g, Carubv10016288m.g, Carubv10016315m.g, Carubv10016339m.g, Carubv10016344m.g, Carubv10016346m.g, Carubv10016350m.g, Carubv10016357m.g, Carubv10016396m.g, Carubv10016415m.g, Carubv10016429m.g, Carubv10016430m.g, Carubv10016463m.g, Carubv10016466m.g, Carubv10016505m.g, Carubv10016517m.g, Carubv10016537m.g, Carubv10016554m.g, Carubv10016558m.g, Carubv10016620m.g, Carubv10016687m.g,
Carubv10016707m.g, Carubv10016747m.g, Carubv10016771m.g, Carubv10016819m.g, Carubv10016859m.g, Carubv10016908m.g, Carubv10016984m.g, Carubv10017008m.g, Carubv10017069m.g, Carubv10017085m.g, Carubv10017211m.g, Carubv10017219m.g, Carubv10017226m.g, Carubv10017250m.g, Carubv10017332m.g, Carubv10017364m.g, Carubv10017375m.g, Carubv10017378m.g, Carubv10017403m.g, Carubv10017408m.g, Carubv10017448m.g, Carubv10017457m.g, Carubv10017463m.g, Carubv10017549m.g, Carubv10017586m.g,
Carubv10017704m.g, Carubv10017715m.g, Carubv10017716m.g, Carubv10017717m.g, Carubv10017752m.g, Carubv10017753m.g, Carubv10017769m.g, Carubv10017771m.g, Carubv10017861m.g, Carubv10017903m.g, Carubv10017945m.g, Carubv10017976m.g, Carubv10018008m.g, Carubv10018017m.g, Carubv10018020m.g, Carubv10018030m.g, Carubv10018031m.g, Carubv10018094m.g, Carubv10018098m.g, Carubv10018160m.g, Carubv10018195m.g, Carubv10018237m.g, Carubv10018255m.g, Carubv10018264m.g, Carubv10018296m.g,
Carubv10018315m.g, Carubv10018317m.g, Carubv10018320m.g, Carubv10018344m.g, Carubv10018388m.g, Carubv10018407m.g, Carubv10018423m.g, Carubv10018477m.g, Carubv10018483m.g, Carubv10018503m.g, Carubv10018522m.g, Carubv10018526m.g, Carubv10018532m.g, Carubv10018551m.g, Carubv10018555m.g, Carubv10018566m.g, Carubv10018573m.g, Carubv10018656m.g, Carubv10018681m.g, Carubv10018686m.g, Carubv10018702m.g, Carubv10018751m.g, Carubv10018761m.g, Carubv10018774m.g, Carubv10018794m.g,
Carubv10018806m.g, Carubv10018820m.g, Carubv10018874m.g, Carubv10018875m.g, Carubv10018883m.g, Carubv10018890m.g, Carubv10018892m.g, Carubv10018904m.g, Carubv10018928m.g, Carubv10018956m.g, Carubv10018988m.g, Carubv10018993m.g, Carubv10019005m.g, Carubv10019008m.g, Carubv10019011m.g, Carubv10019063m.g, Carubv10019079m.g, Carubv10019081m.g, Carubv10019093m.g, Carubv10019110m.g, Carubv10019130m.g, Carubv10019136m.g, Carubv10019169m.g, Carubv10019187m.g, Carubv10019191m.g,
Carubv10019270m.g, Carubv10019286m.g, Carubv10019324m.g, Carubv10019343m.g, Carubv10019354m.g, Carubv10019356m.g, Carubv10019360m.g, Carubv10019368m.g, Carubv10019372m.g, Carubv10019383m.g, Carubv10019405m.g, Carubv10019419m.g, Carubv10019452m.g, Carubv10019459m.g, Carubv10019465m.g, Carubv10019472m.g, Carubv10019544m.g, Carubv10019547m.g, Carubv10019567m.g, Carubv10019573m.g, Carubv10019589m.g, Carubv10019597m.g, Carubv10019606m.g, Carubv10019647m.g, Carubv10019685m.g,
Carubv10019690m.g, Carubv10019696m.g, Carubv10019705m.g, Carubv10019796m.g, Carubv10019819m.g, Carubv10019861m.g, Carubv10019862m.g, Carubv10019890m.g, Carubv10019902m.g, Carubv10019919m.g, Carubv10019968m.g, Carubv10019970m.g, Carubv10019979m.g, Carubv10020081m.g, Carubv10020132m.g, Carubv10020135m.g, Carubv10020155m.g, Carubv10020185m.g, Carubv10020374m.g, Carubv10020408m.g, Carubv10020425m.g, Carubv10020430m.g, Carubv10020443m.g, Carubv10020469m.g, Carubv10020477m.g,
Carubv10020490m.g, Carubv10020569m.g, Carubv10020593m.g, Carubv10020598m.g, Carubv10020608m.g, Carubv10020665m.g, Carubv10020683m.g, Carubv10020692m.g, Carubv10020707m.g, Carubv10020709m.g, Carubv10020713m.g, Carubv10020726m.g, Carubv10020755m.g, Carubv10020756m.g, Carubv10020810m.g, Carubv10020860m.g, Carubv10020871m.g, Carubv10020877m.g, Carubv10021030m.g, Carubv10021033m.g, Carubv10021037m.g, Carubv10021128m.g, Carubv10021156m.g, Carubv10021169m.g, Carubv10021190m.g,
Carubv10021208m.g, Carubv10021209m.g, Carubv10021270m.g, Carubv10021297m.g, Carubv10021300m.g, Carubv10021307m.g, Carubv10021355m.g, Carubv10021365m.g, Carubv10021367m.g, Carubv10021386m.g, Carubv10021399m.g, Carubv10021402m.g, Carubv10021520m.g, Carubv10021546m.g, Carubv10021580m.g, Carubv10021590m.g, Carubv10021608m.g, Carubv10021635m.g, Carubv10021678m.g, Carubv10021680m.g, Carubv10021683m.g, Carubv10021726m.g, Carubv10021735m.g, Carubv10021782m.g, Carubv10021798m.g,
Carubv10021804m.g, Carubv10021817m.g, Carubv10021851m.g, Carubv10021852m.g, Carubv10021856m.g, Carubv10021873m.g, Carubv10021944m.g, Carubv10021950m.g, Carubv10021990m.g, Carubv10021995m.g, Carubv10022008m.g, Carubv10022029m.g, Carubv10022037m.g, Carubv10022077m.g, Carubv10022088m.g, Carubv10022132m.g, Carubv10022142m.g, Carubv10022147m.g, Carubv10022155m.g, Carubv10022156m.g, Carubv10022171m.g, Carubv10022174m.g, Carubv10022194m.g, Carubv10022210m.g, Carubv10022224m.g,
Carubv10022227m.g, Carubv10022242m.g, Carubv10022243m.g, Carubv10022247m.g, Carubv10022267m.g, Carubv10022268m.g, Carubv10022273m.g, Carubv10022291m.g, Carubv10022295m.g, Carubv10022302m.g, Carubv10022326m.g, Carubv10022334m.g, Carubv10022343m.g, Carubv10022345m.g, Carubv10022366m.g, Carubv10022371m.g, Carubv10022410m.g, Carubv10022427m.g, Carubv10022443m.g, Carubv10022457m.g, Carubv10022466m.g, Carubv10022480m.g, Carubv10022482m.g, Carubv10022530m.g, Carubv10022533m.g,
Carubv10022536m.g, Carubv10022537m.g, Carubv10022554m.g, Carubv10022571m.g, Carubv10022578m.g, Carubv10022666m.g, Carubv10022673m.g, Carubv10022680m.g, Carubv10022682m.g, Carubv10022706m.g, Carubv10022775m.g, Carubv10022810m.g, Carubv10022816m.g, Carubv10022819m.g, Carubv10022933m.g, Carubv10022959m.g, Carubv10023005m.g, Carubv10023069m.g, Carubv10023093m.g, Carubv10023125m.g, Carubv10023129m.g, Carubv10023135m.g, Carubv10023142m.g, Carubv10023206m.g, Carubv10023215m.g,
Carubv10023217m.g, Carubv10023218m.g, Carubv10023230m.g, Carubv10023342m.g, Carubv10023389m.g, Carubv10023390m.g, Carubv10023406m.g, Carubv10023414m.g, Carubv10023428m.g, Carubv10023462m.g, Carubv10023511m.g, Carubv10023565m.g, Carubv10023665m.g, Carubv10023713m.g, Carubv10023780m.g, Carubv10023819m.g, Carubv10023832m.g, Carubv10023837m.g, Carubv10023867m.g, Carubv10023870m.g, Carubv10023871m.g, Carubv10023956m.g, Carubv10023969m.g, Carubv10023970m.g, Carubv10023974m.g,
Carubv10023982m.g, Carubv10024042m.g, Carubv10024067m.g, Carubv10024100m.g, Carubv10024178m.g, Carubv10024206m.g, Carubv10024222m.g, Carubv10024352m.g, Carubv10024378m.g, Carubv10024413m.g, Carubv10024464m.g, Carubv10024466m.g, Carubv10024499m.g, Carubv10024530m.g, Carubv10024531m.g, Carubv10024545m.g, Carubv10024581m.g, Carubv10024606m.g, Carubv10024644m.g, Carubv10024678m.g, Carubv10024683m.g, Carubv10024693m.g, Carubv10024702m.g, Carubv10024704m.g, Carubv10024721m.g,
Carubv10024726m.g, Carubv10024746m.g, Carubv10024752m.g, Carubv10024769m.g, Carubv10024798m.g, Carubv10024826m.g, Carubv10024861m.g, Carubv10024904m.g, Carubv10024924m.g, Carubv10025061m.g, Carubv10025090m.g, Carubv10025100m.g, Carubv10025113m.g, Carubv10025135m.g, Carubv10025136m.g, Carubv10025143m.g, Carubv10025184m.g, Carubv10025190m.g, Carubv10025196m.g, Carubv10025218m.g, Carubv10025227m.g, Carubv10025254m.g, Carubv10025255m.g, Carubv10025263m.g, Carubv10025265m.g,
Carubv10025272m.g, Carubv10025302m.g, Carubv10025309m.g, Carubv10025324m.g, Carubv10025400m.g, Carubv10025411m.g, Carubv10025417m.g, Carubv10025435m.g, Carubv10025462m.g, Carubv10025467m.g, Carubv10025477m.g, Carubv10025490m.g, Carubv10025499m.g, Carubv10025548m.g, Carubv10025593m.g, Carubv10025596m.g, Carubv10025626m.g, Carubv10025632m.g, Carubv10025669m.g, Carubv10025700m.g, Carubv10025701m.g, Carubv10025703m.g, Carubv10025757m.g, Carubv10025834m.g, Carubv10025873m.g,
Carubv10025880m.g, Carubv10025920m.g, Carubv10025926m.g, Carubv10025957m.g, Carubv10025964m.g, Carubv10025969m.g, Carubv10025979m.g, Carubv10025981m.g, Carubv10026034m.g, Carubv10026110m.g, Carubv10026133m.g, Carubv10026137m.g, Carubv10026159m.g, Carubv10026169m.g, Carubv10026182m.g, Carubv10026187m.g, Carubv10026215m.g, Carubv10026262m.g, Carubv10026279m.g, Carubv10026297m.g, Carubv10026312m.g, Carubv10026383m.g, Carubv10026389m.g, Carubv10026392m.g, Carubv10026438m.g,
Carubv10026481m.g, Carubv10026543m.g, Carubv10026572m.g, Carubv10026590m.g, Carubv10026601m.g, Carubv10026613m.g, Carubv10026624m.g, Carubv10026635m.g, Carubv10026661m.g, Carubv10026879m.g, Carubv10026913m.g, Carubv10026919m.g, Carubv10026936m.g, Carubv10026962m.g, Carubv10026965m.g, Carubv10026991m.g, Carubv10027031m.g, Carubv10027047m.g, Carubv10027055m.g, Carubv10027066m.g, Carubv10027072m.g, Carubv10027136m.g, Carubv10027145m.g, Carubv10027278m.g, Carubv10027310m.g,
Carubv10027312m.g, Carubv10027348m.g, Carubv10027360m.g, Carubv10027364m.g, Carubv10027374m.g, Carubv10027385m.g, Carubv10027386m.g, Carubv10027415m.g, Carubv10027417m.g, Carubv10027459m.g, Carubv10027469m.g, Carubv10027475m.g, Carubv10027492m.g, Carubv10027509m.g, Carubv10027533m.g, Carubv10027553m.g, Carubv10027565m.g, Carubv10027584m.g, Carubv10027587m.g, Carubv10027590m.g, Carubv10027599m.g, Carubv10027629m.g, Carubv10027636m.g, Carubv10027652m.g, Carubv10027653m.g,
Carubv10027738m.g, Carubv10027742m.g, Carubv10027760m.g, Carubv10027798m.g, Carubv10027821m.g, Carubv10027955m.g, Carubv10027985m.g, Carubv10027997m.g, Carubv10028034m.g, Carubv10028050m.g, Carubv10028055m.g, Carubv10028132m.g, Carubv10028186m.g, Carubv10028205m.g, Carubv10028236m.g, Carubv10028252m.g, Carubv10028280m.g, Carubv10028285m.g, Carubv10028289m.g, Carubv10028298m.g, Carubv10028303m.g, Carubv10028307m.g, Carubv10028310m.g, Carubv10028314m.g, Carubv10028341m.g,
Carubv10028373m.g, Carubv10028384m.g, Carubv10028391m.g, Carubv10028392m.g, Carubv10028432m.g, Carubv10028441m.g, Carubv10028462m.g, Carubv10028471m.g, Carubv10028504m.g, Carubv10028513m.g, Carubv10028547m.g, Carubv10028563m.g, Carubv10028594m.g, Carubv10028597m.g, Carubv10028622m.g, Carubv10028667m.g, Carubv10028674m.g, Carubv10028699m.g
